Murein Biosynthesis in Phenylobacterium immobile ATCC 35973 strain E
Subsystem of EMBL GEMs Phenylobacterium immobile ATCC 35973 strain E, a genome-scale metabolic model of Phenylobacterium immobile ATCC 35973 strain E. It holds 12 reactions and 8 genes.
The model file names no subsystems; reactions are grouped by the subsystem or pathway that their identifiers have in BiGG, VMH, KEGG or MetaCyc, so a group may be only a fragment of its pathway.

1. Murein D,D-carboxypeptidase (murein5p3p) (periplasm) (MDDCP5pp), EC 3.4.16.4
   H2O + Two linked disacharide pentapeptide and tripeptide murein units (uncrosslinked, middle of chain) → D-Alanine + Two linked disacharide tetrapeptide and tripeptide murein units (uncrosslinked, middle of chain)  (periplasm)
   Genes: WP_091739166.1

2. Murein L,D-carboxypeptidase (murein4p3p) (periplasm) (MLDCP2Bpp), EC 3.4.17.13
   H2O + Two linked disacharide tetrapeptide and tripeptide murein units (uncrosslinked, middle of chain) → D-Alanine + Two linked disacharide tripeptide murein units (uncrosslinked, middle of chain)  (periplasm)

3. Murein polymerizing transglycosylase (MPTG)
   2 Undecaprenyl-diphospho-N-acetylmuramoyl-(N-acetylglucosamine)-L-ala-D-glu-meso-2,6-diaminopimeloyl-D-ala-D-ala [cytosol] → 2 H+ [cytosol] + 2 Undecaprenyl diphosphate [cytosol] + Two linked disacharide pentapeptide murein units (uncrosslinked, middle of chain) [periplasm]
   Genes: WP_091736635.1 or WP_091736666.1 or WP_091739369.1 or WP_091742453.1 or WP_091742644.1 or (WP_091736666.1 and WP_091742181.1)

4. Murein crosslinking transpeptidase 1A:(A2pm->D-ala) (periplasm) (MCTP1App)
   Two linked disacharide pentapeptide murein units (uncrosslinked, middle of chain) → D-Alanine + Two disacharide linked murein units, pentapeptide crosslinked tetrapeptide (A2pm->D-ala) (middle of chain)  (periplasm)
   Genes: WP_091736666.1 or WP_091738039.1 or WP_091739369.1

5. Murein D,D-carboxypeptidase (murein5px4p) (periplasm) (MDDCP1pp), EC 3.4.16.4
   H2O + Two disacharide linked murein units, pentapeptide crosslinked tetrapeptide (A2pm->D-ala) (middle of chain) → D-Alanine + Two disacharide linked murein units, tetrapeptide corsslinked tetrapeptide (A2pm->D-ala) (middle of chain)  (periplasm)
   Genes: WP_091739166.1

6. Murein crosslinking transpeptidase 1B:(A2pm->A2pm) (periplasm) (MCTP1Bpp)
   Two linked disacharide pentapeptide murein units (uncrosslinked, middle of chain) → D-Alanyl-D-alanine + Two disacharide linked murein units, pentapeptide corsslinked tripeptide (A2pm->A2pm) (middle of chain)  (periplasm)
   Genes: WP_091736666.1 or WP_091738039.1 or WP_091739369.1

7. Murein D,D-carboxypeptidase (murein5p5p) (periplasm) (MDDCP3pp), EC 3.4.16.4
   H2O + Two linked disacharide pentapeptide murein units (uncrosslinked, middle of chain) → D-Alanine + Two linked disacharide pentapeptide and tetrapeptide murein units (uncrosslinked, middle of chain)  (periplasm)
   Genes: WP_091739166.1

8. Murein D,D-carboxypeptidase (murein5p4p) (periplasm) (MDDCP4pp), EC 3.4.16.4
   H2O + Two linked disacharide pentapeptide and tetrapeptide murein units (uncrosslinked, middle of chain) → D-Alanine + Two linked disacharide tetrapeptide murein units (uncrosslinked, middle of chain)  (periplasm)
   Genes: WP_091739166.1

9. Murein L,D-carboxypeptidase (murein4p4p) (periplasm) (MLDCP1Bpp), EC 3.4.17.13
   H2O + Two linked disacharide tetrapeptide murein units (uncrosslinked, middle of chain) → D-Alanine + Two linked disacharide tetrapeptide and tripeptide murein units (uncrosslinked, middle of chain)  (periplasm)

10. Murein polymerizing transglycosylase 2 (three linked units) (MPTG2)
   Undecaprenyl-diphospho-N-acetylmuramoyl-(N-acetylglucosamine)-L-ala-D-glu-meso-2,6-diaminopimeloyl-D-ala-D-ala [cytosol] + Two linked disacharide pentapeptide murein units (uncrosslinked, middle of chain) [periplasm] → H+ [cytosol] + Undecaprenyl diphosphate [cytosol] + Three linked disacharide pentapeptide murein units (uncrosslinked, middle of chain) [periplasm]
   Genes: WP_091736666.1 or WP_091739369.1 or (WP_091736666.1 and WP_091742181.1)

11. Murein crosslinking transpeptidase 1A:(A2pm->D-ala) (periplasm) (MCTP2App)
   Three linked disacharide pentapeptide murein units (uncrosslinked, middle of chain) → 2 D-Alanine + Three disacharide linked murein units (pentapeptide crosslinked tetrapeptide (A2pm->D-ala) tetrapeptide corsslinked tetrapeptide (A2pm->D-ala)) (middle of chain)  (periplasm)
   Genes: WP_091736666.1 or WP_091738039.1 or WP_091739369.1

12. Murein D,D-carboxypeptidase (murein5px4px4p) (periplasm) (MDDCP2pp), EC 3.4.16.4
   H2O + Three disacharide linked murein units (pentapeptide crosslinked tetrapeptide (A2pm->D-ala) tetrapeptide corsslinked tetrapeptide (A2pm->D-ala)) (middle of chain) → D-Alanine + Three disacharide linked murein units (tetrapeptide crosslinked tetrapeptide (A2pm->D-ala) & tetrapeptide corsslinked tetrapeptide (A2pm->D-ala)) (middle of chain)  (periplasm)
   Genes: WP_091739166.1